Pathway: Phosphotransferase system (PTS) - Massilia varians
KEGG pathway mvar02060
Organism: Massilia varians (Prokaryotes > Bacteria > Betaproteobacteria > Massilia)
Projected from a reference pathway through KEGG orthologs, so not all of it need apply to this organism.
Class: Environmental Information Processing > Membrane transport

[Interactions and regulation (reference wiring, genes placed by orthology)]
MasN3_10090 [ptsI] activates ptsH by phosphorylation.
ptsH activates MasN3_10070 [manXa] by phosphorylation.
MasN3_10070 [manXa] is linked to D-Mannose 6-phosphate (relation type not given).
D-Mannose is linked to MasN3_10070 [manXa] (relation type not given).
Nitrogen is linked to ptsN (relation type not given).

[Genes]
MasN3_10090: phosphoenolpyruvate-protein phosphotransferase [K08483; EC 2.7.3.9]
ptsH (MasN3_10080): phosphocarrier protein HPr [K02784]
MasN3_10070: PTS fructose transporter subunit IIA [K02793; EC 2.7.1.191]
ptsN (MasN3_07580): PTS IIA-like nitrogen-regulatory protein PtsN [K02806; EC 2.7.1.-]
